# Proteasome - Acidothermus cellulolyticus
KEGG pathway ace03050
Organism: Acidothermus cellulolyticus (Prokaryotes > Bacteria > Actinomycetota > Acidothermus)
Genes are placed on KEGG's reference pathway by orthology. The organism may not use every step.
Class: Genetic Information Processing > Folding, sorting and degradation

[Genes]
- Acel_1184: Vesicle-fusing ATPase [K13527]
- Acel_1189: 20S proteasome, A and B subunits [K03432; EC 3.4.25.1]
- Acel_1188: proteasome endopeptidase complex, beta component [K03433; EC 3.4.25.1]
